Isomerases: intramolecular oxidoreductases (EC 5.3) in the metabolic network bigg_iIT341 of Helicobacter pylori (strain ATCC 700392 / 26695) (Campylobacter pylori)

- Phosphoribosylanthranilate isomerase (irreversible) (PRAIi): N-(5-phospho-beta-D-ribosyl)anthranilate => 1-(2-carboxyphenylamino)-1-deoxy-D-ribulose 5-phosphate [cytoplasm]. Genes: HP1279. EC 5.3.1.24
- Sedoheptulose 7-phosphate isomerase (S7PI): 2 H(+) + D-sedoheptulose 7-phosphate => D-glycero-D-manno-heptose 7-phosphate [cytoplasm]. Genes: HP0857. EC 5.3.1.28
- 5-methylthioribose-1-phosphate isomerase (MTRI): 5-(methylsulfanyl)-alpha-D-ribose 1-phosphate <=> 5-(methylsulfanyl)-D-ribulose 1-phosphate [cytoplasm]. EC 5.3.1.23
- Ribose-5-phosphate isomerase (RPI): alpha-D-ribofuranose 5-phosphate <=> D-ribulose 5-phosphate + 2 H(+) [cytoplasm]. Genes: HP0574. EC 5.3.1.6
- Glucose-6-phosphate isomerase (PGI): beta-D-fructose 6-phosphate <=> D-glucose 6-phosphate [cytoplasm]. Genes: HP_1166. EC 5.3.1.9
- Arabinose-5-phosphate isomerase (A5PISO): aldehydo-D-ribose 5-phosphate <=> D-ribulose 5-phosphate [cytoplasm]. EC 5.3.1.13
- Triose-phosphate isomerase (TPI): glyceraldehyde 3-phosphate <=> 2 H(+) + dihydroxyacetone phosphate [cytoplasm]. Genes: HP_0194. EC 5.3.1.1
- Mannose-6-phosphate isomerase (MAN6PI): beta-D-fructose 6-phosphate <=> alpha-D-mannose 6-phosphate [cytoplasm]. Genes: HP0043. EC 5.3.1.8
